Organism: Methylobacter tundripaludum SV96. Proteins placed by automatic annotation (unreviewed entries).

Sub-pathway: L-homocysteine from S-adenosyl-L-homocysteine
Step 1 of 1: adenosylhomocysteinase (EC 3.13.2.1). Genes: ahcY (Mettu_1620, G3IV00), ahcY (Mettu_4037, G3J113)
  S-adenosyl-L-homocysteine + H2O = L-homocysteine + adenosine [RHEA:21708]

Pathway: L-homocysteine biosynthesis (amino-acid biosynthesis) in Methylobacter tundripaludum SV96.
